CDP-diacylglycerol biosynthesis in Thioalkalivibrio nitratireducens DSM 14787

Class: Phospholipid metabolism. Proteins placed by automatic annotation (unreviewed entries).

Sub-pathway: CDP-diacylglycerol from sn-glycerol 3-phosphate
Step 3 of 3: phosphatidate cytidylyltransferase (EC 2.7.7.41). Genes: cdsA [H] (TVNIR_1967, L0DX52)
  a 1,2-diacyl-sn-glycero-3-phosphate + CTP + H(+) = a CDP-1,2-diacyl-sn-glycerol + diphosphate [RHEA:16229]
